Pantothenate/CoA biosynthesis in Aureimonas AU20

Genome GCF_001442755.1 (Alphaproteobacteria); 4 of 13 orthologous groups present.

- CoaA, Pantothenate kinase (COG1072; EC 2.7.1.33): M673_RS00575 (WP_061972798.1, 214 aa), M673_RS01990 (WP_061973183.1, 319 aa)
- CoaBC, Phosphopantothenoylcysteine synthetase (COG0452; EC 4.1.1.36;EC 6.3.2.5): M673_RS00445 (WP_061972760.1, 409 aa)
- CoaD, Phosphopantetheine adenylyltransferase (COG0669; EC 2.7.7.3): M673_RS11145 (WP_061976131.1, 170 aa)
- CoaE, Dephospho-CoA kinase (COG0237; EC 2.7.1.24): M673_RS02115 (WP_061973222.1, 196 aa)
Not found in this genome: PanB (COG0413), PanE (COG1893), PanD (COG0853), GadA (COG0076), PanC (COG0414), aPPS (COG1701), PanK (COG5146), PoK (COG1829), CAB4 (COG1019)
